Organism: Chryseobacterium scophthalmum. Proteins placed by automatic annotation (unreviewed entries).

Sub-pathway: D-glyceraldehyde 3-phosphate and glycerone phosphate from D-glucose
Step 2 of 4: glucose-6-phosphate isomerase (EC 5.3.1.9). Genes: pgi (SAMN05421769_2223, A0A1N6H5G0)
  alpha-D-glucose 6-phosphate = beta-D-fructose 6-phosphate [RHEA:11816]
Step 3 of 4: 6-phosphofructokinase (EC 2.7.1.11). Genes: pfkA (SAMN05421769_3428, A0A1N6IJ38)
  beta-D-fructose 6-phosphate + ATP = beta-D-fructose 1,6-bisphosphate + ADP + H(+) [RHEA:16109]
Step 4 of 4: fructose-bisphosphate aldolase (EC 4.1.2.13). Genes: SAMN05421769_2474 (A0A1N6HFQ9)
  beta-D-fructose 1,6-bisphosphate = D-glyceraldehyde 3-phosphate + dihydroxyacetone phosphate [RHEA:14729]

Sub-pathway: D-glyceraldehyde 3-phosphate from glycerone phosphate
Step 1 of 1: triose-phosphate isomerase (EC 5.3.1.1). Genes: tpiA (SAMN05421769_3404, A0A1N6IFF6)
  D-glyceraldehyde 3-phosphate = dihydroxyacetone phosphate [RHEA:18585]

Sub-pathway: pyruvate from D-glyceraldehyde 3-phosphate
Step 2 of 5: phosphoglycerate kinase (EC 2.7.2.3). Genes: pgk (SAMN05421769_2408, A0A1N6HD23)
  (2R)-3-phosphoglycerate + ATP = (2R)-3-phospho-glyceroyl phosphate + ADP [RHEA:14801]
Step 3 of 5: phosphoglycerate mutase (2,3-diphosphoglycerate-dependent) (EC 5.4.2.11); phosphoglycerate mutase (2,3-diphosphoglycerate-independent) (EC 5.4.2.12). Genes: gpmI (SAMN05421769_0538, A0A1N6ENB7)
  (2R)-2-phosphoglycerate = (2R)-3-phosphoglycerate [RHEA:15901]
Step 4 of 5: phosphopyruvate hydratase (EC 4.2.1.11). Genes: eno (SAMN05421769_2908, A0A1N6HVM9)
  (2R)-2-phosphoglycerate = phosphoenolpyruvate + H2O [RHEA:10164]
Step 5 of 5: pyruvate kinase (EC 2.7.1.40). Genes: SAMN05421769_3861 (A0A1N6IWT5)
  pyruvate + ATP = phosphoenolpyruvate + ADP + H(+) [RHEA:18157]

Pathway: glycolysis (carbohydrate degradation) in Chryseobacterium scophthalmum.
